UDP-N-acetyl-alpha-D-glucosamine biosynthesis in Nocardioides gansuensis

Class: Nucleotide-sugar biosynthesis. Proteins placed by automatic annotation (unreviewed entries).

Sub-pathway: UDP-N-acetyl-alpha-D-glucosamine from N-acetyl-alpha-D-glucosamine 1-phosphate
Step 1 of 1: UDP-N-acetylglucosamine diphosphorylase (EC 2.7.7.23); glucosamine-1-phosphate N-acetyltransferase (EC 2.3.1.157). Genes: glmU (DDE18_17330, A0A2T8F7P2)
  N-acetyl-alpha-D-glucosamine 1-phosphate + UTP + H(+) = UDP-N-acetyl-alpha-D-glucosamine + diphosphate [RHEA:13509]
  alpha-D-glucosamine 1-phosphate + acetyl-CoA = N-acetyl-alpha-D-glucosamine 1-phosphate + CoA + H(+) [RHEA:13725]
